A KEGG organism pathway
Organism: Catellatospora sp. IY07-71 (Prokaryotes > Bacteria > Actinomycetota > Catellatospora)
Genes are placed on KEGG's reference pathway by orthology. The organism may not use every step.

Reaction sequence 1
(1) L-Methionine => S-Adenosyl-L-methionine. Orthophosphate + Diphosphate + S-Adenosyl-L-methionine <=> ATP + L-Methionine + H2O (R00177, EC 2.5.1.6). Catalysed by S-adenosylmethionine synthetase: metK (CS0771_37090).
(2) S-Adenosyl-L-methionine => S-Adenosyl-L-homocysteine. S-Adenosyl-L-methionine + DNA cytosine <=> S-Adenosyl-L-homocysteine + 5-Methylcytosine in DNA (R04858, EC 2.1.1.37). Catalysed by DNA (cytosine-5)-methyltransferase 1: CS0771_02210, dcm (CS0771_07630), CS0771_32340.
(3) S-Adenosyl-L-homocysteine => L-Homocysteine. S-Adenosyl-L-homocysteine + H2O <=> Adenosine + L-Homocysteine (R00192, EC 3.13.2.1). Catalysed by adenosylhomocysteinase: ahcY (CS0771_04370).
(4) L-Serine + L-Homocysteine => L-Cystathionine. L-Serine + L-Homocysteine <=> L-Cystathionine + H2O (R01290, EC 4.2.1.22). Catalysed by cystathionine beta-synthase: CS0771_05270.

Reaction sequence 2
(1) L-Serine <=> O-Acetyl-L-serine. L-Serine + Acetyl-CoA <=> O-Acetyl-L-serine + CoA (R00586, EC 2.3.1.30). Catalysed by serine O-acetyltransferase: CS0771_64650.
(2) O-Acetyl-L-serine + Hydrogen sulfide => L-Cysteine. O-Acetyl-L-serine + Hydrogen sulfide <=> L-Cysteine + Acetate (R00897, EC 2.5.1.47). Catalysed by cysteine synthase: CS0771_64660, cysK_2 (CS0771_15950).

Reaction sequence 3 (genes listed for only part of it)
(1) L-Aspartate => 4-Phospho-L-aspartate. ATP + L-Aspartate <=> ADP + 4-Phospho-L-aspartate (R00480, EC 2.7.2.4). Catalysed by aspartate kinase: lysC (CS0771_11150).
(2) 4-Phospho-L-aspartate => L-Aspartate 4-semialdehyde. L-Aspartate 4-semialdehyde + Orthophosphate + NADP+ <=> 4-Phospho-L-aspartate + NADPH + H+ (R02291, EC 1.2.1.11). Catalysed by aspartate-semialdehyde dehydrogenase: asd_1 (CS0771_11140), asd_2 (CS0771_26580).
(3) L-Aspartate 4-semialdehyde <=> L-Homoserine. L-Homoserine + NAD+ <=> L-Aspartate 4-semialdehyde + NADH + H+ (R01773, EC 1.1.1.3). Catalysed by homoserine dehydrogenase: CS0771_21380. Alternatively: L-Homoserine + NADP+ <=> L-Aspartate 4-semialdehyde + NADPH + H+ (R01775, EC 1.1.1.3). Catalysed by homoserine dehydrogenase: CS0771_21380.
(4) L-Homoserine <=> O-Succinyl-L-homoserine. Reaction R01777. No gene is listed for this step.
(5) O-Succinyl-L-homoserine => L-Cystathionine. O-Succinyl-L-homoserine + L-Cysteine <=> L-Cystathionine + Succinate (R03260, EC 2.5.1.48). Catalysed by cystathionine gamma-synthase: CS0771_05070.
(6) From the product of step 3: L-Homoserine => O-Phospho-L-homoserine. ATP + L-Homoserine <=> ADP + O-Phospho-L-homoserine (R01771, EC 2.7.1.39). Catalysed by homoserine kinase: thrB (CS0771_21450).
(7) O-Phospho-L-homoserine => L-Cystathionine. Reaction R13363. No gene is listed for this step.
(8) L-Cystathionine => L-Homocysteine. Reaction R01286. No gene is listed for this step.
(9) L-Homocysteine => L-Methionine. 5-Methyltetrahydrofolate + L-Homocysteine <=> Tetrahydrofolate + L-Methionine (R00946, EC 2.1.1.13). Catalysed by 5-methyltetrahydrofolate--homocysteine methyltransferase: metH_1 (CS0771_66800), metH_2 (CS0771_69010).

Further reactions
- 5'-Methylthioadenosine => 5-Methylthio-D-ribose. 5'-Methylthioadenosine + H2O <=> Adenine + 5-Methylthio-D-ribose (R01401, EC 3.2.2.9). Catalysed by adenosylhomocysteine nucleosidase: CS0771_04000.
- 5'-Methylthioadenosine => S-Methyl-5-thio-D-ribose 1-phosphate. 5'-Methylthioadenosine + Orthophosphate <=> Adenine + S-Methyl-5-thio-D-ribose 1-phosphate (R01402, EC 2.4.2.28). Catalysed by 5'-methylthioadenosine phosphorylase: CS0771_55680.
- S-Adenosyl-L-homocysteine => S-Ribosyl-L-homocysteine. S-Adenosyl-L-homocysteine + H2O <=> S-Ribosyl-L-homocysteine + Adenine (R00194, EC 3.2.2.9). Catalysed by adenosylhomocysteine nucleosidase: CS0771_04000.
- L-Cystathionine <=> L-Cysteine. L-Cystathionine + H2O <=> L-Cysteine + Ammonia + 2-Oxobutanoate (R01001, EC 4.4.1.1). Catalysed by cystathionine gamma-lyase: CS0771_23130.
- L-Methionine => Methanethiol. L-Methionine + H2O <=> Methanethiol + Ammonia + 2-Oxobutanoate (R00654, EC 4.4.1.11). Catalysed by methionine-gamma-lyase: metB (CS0771_36370).
- O-Acetyl-L-homoserine => L-Homocysteine. O-Acetyl-L-homoserine + Thiosulfate + Thioredoxin + H+ <=> L-Homocysteine + Sulfite + Thioredoxin disulfide + Acetate (R02026). Catalysed by cystathionine gamma-synthase: CS0771_05070.
- O-Acetyl-L-homoserine => L-Cystathionine. O-Acetyl-L-homoserine + L-Cysteine <=> L-Cystathionine + Acetate (R03217, EC 2.5.1.48). Catalysed by cystathionine gamma-synthase: CS0771_05070.
- O-Succinyl-L-homoserine => 2-Oxobutanoate. O-Succinyl-L-homoserine + H2O <=> 2-Oxobutanoate + Succinate + Ammonia (R00999, EC 2.5.1.48). Catalysed by cystathionine gamma-synthase: CS0771_05070.
- 2-Oxobutanoate <=> (S)-2-Aminobutanoate. (S)-2-Aminobutanoate + 2-Oxoglutarate <=> 2-Oxobutanoate + L-Glutamate (R10991, EC 2.6.1.42). Catalysed by branched-chain amino acid aminotransferase: ilvE2 (CS0771_52250), ilvE_2 (CS0771_54800), ilvE_1 (CS0771_22730).
- (S)-2-Aminobutanoate => gamma-L-Glutamyl-L-2-aminobutyrate. ATP + L-Glutamate + (S)-2-Aminobutanoate <=> ADP + Orthophosphate + gamma-L-Glutamyl-L-2-aminobutyrate (R10993, EC 6.3.2.2). Catalysed by glutamate---cysteine ligase: gshA (CS0771_27240).
- O-Succinyl-L-homoserine => L-Homocysteine. O-Succinyl-L-homoserine + Hydrogen sulfide <=> L-Homocysteine + Succinate (R01288, EC 2.5.1.48). Catalysed by cystathionine gamma-synthase: CS0771_05070.
- L-Cysteine <=> Pyruvate. L-Cysteine + H2O <=> Hydrogen sulfide + Pyruvate + Ammonia (R00782, EC 4.4.1.1). Catalysed by cystathionine gamma-lyase: CS0771_23130.
- Mercaptopyruvate => Pyruvate. Mercaptopyruvate + Thioredoxin <=> Hydrogen sulfide + Pyruvate + Thioredoxin disulfide (R03105, EC 2.8.1.2). Catalysed by thiosulfate/3-mercaptopyruvate sulfurtransferase: CS0771_09260, sseA (CS0771_24980).
- L-Cystine => Thiocysteine. L-Cystine + H2O <=> Pyruvate + Ammonia + Thiocysteine (R02408, EC 4.4.1.1). Catalysed by cystathionine gamma-lyase: CS0771_23130.
- L-Serine => Dehydroalanine. L-Serine <=> Dehydroalanine + H2O (R00590, EC 4.3.1.17). Catalysed by L-serine dehydratase: sdaA (CS0771_17250).
- O-Phospho-L-serine <=> 3-Phosphonooxypyruvate. O-Phospho-L-serine + 2-Oxoglutarate <=> 3-Phosphonooxypyruvate + L-Glutamate (R04173, EC 2.6.1.52). Catalysed by phosphoserine aminotransferase: serC (CS0771_17120).
- 3-Phosphonooxypyruvate <=> 3-Phospho-D-glycerate. 3-Phospho-D-glycerate + NAD+ <=> 3-Phosphonooxypyruvate + NADH + H+ (R01513, EC 1.1.1.95). Catalysed by D-3-phosphoglycerate dehydrogenase / 2-oxoglutarate reductase: CS0771_22650.
- O-Phospho-L-serine => L-Cysteine. O-Phospho-L-serine + Hydrogen sulfide <=> L-Cysteine + Orthophosphate (R07274, EC 2.5.1.47). Catalysed by cysteine synthase: CS0771_64660, cysK_2.
- 1-Aminocyclopropane-1-carboxylate => 2-Oxobutanoate. 1-Aminocyclopropane-1-carboxylate + H2O <=> 2-Oxobutanoate + Ammonia (R00997, EC 3.5.99.7). Catalysed by 1-aminocyclopropane-1-carboxylate deaminase: CS0771_09710.
- (2R)-3-Sulfolactate <=> 3-Sulfopyruvate. (2R)-3-Sulfolactate + NAD+ <=> 3-Sulfopyruvate + NADH + H+ (R07136, EC 1.1.1.37). Catalysed by malate dehydrogenase: mdh (CS0771_05850).

This pathway is Cysteine and methionine metabolism - Catellatospora sp. IY07-71.
KEGG pathway cati00270
Class: Metabolism > Amino acid metabolism

Cysteine and methionine are sulfur-containing amino acids. Cysteine is synthesized from serine through different pathways in different organism groups. In bacteria and plants, cysteine is converted from serine (via acetylserine) by transfer of hydrogen sulfide. In animals, methionine-derived homocysteine is used as sulfur source and its condensation product with serine (cystathionine) is converted to cysteine. Cysteine is metabolized to pyruvate in multiple routes. Methionine is an essential amino acid, which animals cannot synthesize. In bacteria and plants, methionine is synthesized from aspartate. S-Adenosylmethionine (SAM), synthesized from methionine and ATP, is a methyl group donor in many important transfer reactions including DNA methylation for regulation of gene expression. SAM may also be used to regenerate methionine in the methionine salvage pathway.

Modules complete in this genome
- Cysteine biosynthesis, serine => cysteine (M00021)
- Methionine degradation (M00035)
- Cysteine biosynthesis, homocysteine + serine => cysteine (M00338)
